A KEGG organism pathway
Organism: Mycoplasma iguanae (Prokaryotes > Bacteria > Mycoplasmatota > Mycoplasma)
The steps and any description are KEGG's general ones. This genome's genes are matched to them by orthology.
Only part of this genome's gene assignments is listed here.

Genes:
  rplA (NV226_00255): large subunit ribosomal protein L1 [K02863]
  rplJ (NV226_01960): large subunit ribosomal protein L10 [K02864]
  rplK (NV226_00250): large subunit ribosomal protein L11 [K02867]
  rplM (NV226_01290): 50S ribosomal protein L13 [K02871]
  rplN (NV226_00510): large subunit ribosomal protein L14 [K02874]
  rplO (NV226_00550): large subunit ribosomal protein L15 [K02876]
  rplP (NV226_00495): large subunit ribosomal protein L16 [K02878]
  rplQ (NV226_00595): large subunit ribosomal protein L17 [K02879]
  rplR (NV226_00540): large subunit ribosomal protein L18 [K02881]
  rplT (NV226_02640): large subunit ribosomal protein L20 [K02887]
  rplU (NV226_00760): large subunit ribosomal protein L21 [K02888]
  rplV (NV226_00485): large subunit ribosomal protein L22 [K02890]
  rplW (NV226_00470): large subunit ribosomal protein L23 [K02892]
  rplX (NV226_00515): large subunit ribosomal protein L24 [K02895]
  rpmA (NV226_00765): large subunit ribosomal protein L27 [K02899]
  rpmB (NV226_00370): large subunit ribosomal protein L28 [K02902]
  rpmC (NV226_00500): large subunit ribosomal protein L29 [K02904]
  rplC (NV226_00460): large subunit ribosomal protein L3 [K02906]
  rpmE (NV226_00980): large subunit ribosomal protein L31 [K02909]
  rpmF (NV226_01890): large subunit ribosomal protein L32 [K02911]
  rpmG (NV226_01490): large subunit ribosomal protein L33 [K02913]
  rpmG (NV226_02140): large subunit ribosomal protein L33 [K02913]
  rpmH (NV226_00260): large subunit ribosomal protein L34 [K02914]
  rpmI (NV226_02635): large subunit ribosomal protein L35 [K02916]
  rpmJ (NV226_00575): large subunit ribosomal protein L36 [K02919]
  rplD (NV226_00465): large subunit ribosomal protein L4 [K02926]
  rplE (NV226_00520): large subunit ribosomal protein L5 [K02931]
  rplF (NV226_00535): 50S ribosomal protein L6 [K02933]
  rplL (NV226_01965): large subunit ribosomal protein L7/L12 [K02935]
  rpsK (NV226_00585): small subunit ribosomal protein S11 [K02948]
  rpsL (NV226_00955): small subunit ribosomal protein S12 [K02950]
  rpsM (NV226_00580): small subunit ribosomal protein S13 [K02952]
  rpsO (NV226_02505): small subunit ribosomal protein S15 [K02956]
  rpsP (NV226_01790): small subunit ribosomal protein S16 [K02959]
  rpsQ (NV226_00505): small subunit ribosomal protein S17 [K02961]
  rpsR (NV226_00305): small subunit ribosomal protein S18 [K02963]
  rpsS (NV226_00480): small subunit ribosomal protein S19 [K02965]
  rpsB (NV226_02040): small subunit ribosomal protein S2 [K02967]
  rpsC (NV226_00490): small subunit ribosomal protein S3 [K02982]
  rpsD (NV226_02755): small subunit ribosomal protein S4 [K02986]
  rpsE (NV226_00545): small subunit ribosomal protein S5 [K02988]
  rpsG (NV226_00960): small subunit ribosomal protein S7 [K02992]
  rpsH (NV226_00530): small subunit ribosomal protein S8 [K02994]
  rpsI (NV226_01295): small subunit ribosomal protein S9 [K02996]

The pathway described above: Ribosome - Mycoplasma iguanae
KEGG pathway migu03010
Class: Genetic Information Processing > Translation
